PlantSEED subsystem: Sucrose metabolism

Organism: Manihot esculenta. PlantSEED functional roles with their genes and reactions; genes were assigned by protein similarity to curated Arabidopsis enzymes.

UTP--glucose-1-phosphate uridylyltransferase (EC 2.7.7.9)
  genes: cassava4.1_006973m, cassava4.1_006979m
  UTP + H+ + Glucose-1-phosphate <=> PPi + UDP-glucose
Enolase (EC 4.2.1.11)
  genes: cassava4.1_006818m, cassava4.1_007678m, cassava4.1_029031m, cassava4.1_007673m, cassava4.1_011276m
  2-Phospho-D-glycerate <=> H2O + Phosphoenolpyruvate
Pyruvate kinase (EC 2.7.1.40)
  genes: cassava4.1_007330m, cassava4.1_004396m, cassava4.1_004405m, cassava4.1_006316m, cassava4.1_030272m, cassava4.1_005418m, cassava4.1_005440m, cassava4.1_004314m, cassava4.1_004400m, cassava4.1_004457m, cassava4.1_004230m, cassava4.1_005893m, cassava4.1_006013m, cassava4.1_005990m, cassava4.1_005850m
  ATP + Pyruvate <=> ADP + Phosphoenolpyruvate + H+
L-lactate dehydrogenase (EC 1.1.1.27)
  genes: cassava4.1_010881m, cassava4.1_024930m
  NAD + L-Lactate <=> NADH + Pyruvate + H+
Pyruvate decarboxylase (EC 4.1.1.1)
  genes: cassava4.1_003946m, cassava4.1_003934m, cassava4.1_033824m, cassava4.1_004208m, cassava4.1_004214m
  Pyruvate + H+ => CO2 + Acetaldehyde
Alcohol dehydrogenase (EC 1.1.1.1)
  genes: cassava4.1_010625m, cassava4.1_010542m, cassava4.1_025985m, cassava4.1_010429m, cassava4.1_012822m, cassava4.1_008738m, cassava4.1_010333m, cassava4.1_010153m, cassava4.1_010320m, cassava4.1_010300m, cassava4.1_010342m, cassava4.1_010140m, cassava4.1_010733m, cassava4.1_010328m, cassava4.1_010316m, cassava4.1_023817m, cassava4.1_027737m, cassava4.1_010332m, cassava4.1_010344m, cassava4.1_013943m, cassava4.1_032422m, cassava4.1_007957m, cassava4.1_026035m, cassava4.1_009575m
  NAD + Ethanol <=> NADH + H+ + Acetaldehyde
2,3-bisphosphoglycerate-dependent phosphoglycerate mutase (EC 5.4.2.11)
  genes: cassava4.1_021170m, cassava4.1_010967m
  2-Phospho-D-glycerate <=> 3-Phosphoglycerate
2,3-bisphosphoglycerate-independent phosphoglycerate mutase (EC 5.4.2.12)
  genes: cassava4.1_006253m, cassava4.1_004743m, cassava4.1_004733m
  2-Phospho-D-glycerate <=> 3-Phosphoglycerate
Phosphoglycerate kinase (EC 2.7.2.3)
  genes: cassava4.1_006605m, cassava4.1_006596m, cassava4.1_009020m, cassava4.1_009003m
  ATP + 3-Phosphoglycerate <=> ADP + 1,3-Bisphospho-D-glycerate
NAD-dependent glyceraldehyde-3-phosphate dehydrogenase (EC 1.2.1.12)
  genes: cassava4.1_008220m, cassava4.1_011345m, cassava4.1_011176m, cassava4.1_011175m, cassava4.1_008225m, cassava4.1_011366m, cassava4.1_011340m, cassava4.1_011326m, cassava4.1_008960m, cassava4.1_008965m, cassava4.1_007476m, cassava4.1_007468m
  NAD + Phosphate + Glyceraldehyde3-phosphate <=> NADH + H+ + 1,3-Bisphospho-D-glycerate
Hexokinase (EC 2.7.1.1)
  genes: cassava4.1_005952m, cassava4.1_005907m, cassava4.1_006138m, cassava4.1_005745m, cassava4.1_006251m
  ATP + beta-D-Glucose <=> ADP + H+ + beta-D-Glucose 6-phosphate
  ATP + MANNOSE <=> ADP + H+ + D-mannose-6-phosphate
  ATP + alpha-D-Galactose <=> ADP + H+ + D-Galactose 1-phosphate
  ATP + alpha-D-Glucose <=> ADP + H+ + alpha-D-Glucose 6-phosphate
  ATP + beta-D-Fructose <=> ADP + H+ + beta-D-Fructose 6-phosphate
Glucose-6-phosphate isomerase (EC 5.3.1.9)
  genes: cassava4.1_006414m, cassava4.1_031246m, cassava4.1_008526m, cassava4.1_024053m, cassava4.1_004581m
  beta-D-Glucose 6-phosphate <=> D-fructose-6-phosphate
  alpha-D-Glucose 6-phosphate <=> beta-D-Fructose 6-phosphate
Fructose-bisphosphate aldolase class I (EC 4.1.2.13)
  genes: cassava4.1_009143m, cassava4.1_009140m, cassava4.1_009217m, cassava4.1_009233m, cassava4.1_010561m, cassava4.1_010509m, cassava4.1_023513m, cassava4.1_022984m, cassava4.1_010502m
  beta-D-Fructose 1,6-bisphosphate <=> Glycerone-phosphate + Glyceraldehyde3-phosphate
  Sedoheptulose 1,7-bisphosphate <=> Glycerone-phosphate + D-Erythrose4-phosphate
Triosephosphate isomerase (EC 5.3.1.1)
  genes: cassava4.1_012016m, cassava4.1_012057m, cassava4.1_014503m, cassava4.1_014454m, cassava4.1_014432m
  Glyceraldehyde3-phosphate <=> Glycerone-phosphate
Phosphoglucomutase (EC 5.4.2.2)
  genes: cassava4.1_004332m, cassava4.1_004336m, cassava4.1_003471m, cassava4.1_003452m
  Glucose-1-phosphate <=> alpha-D-Glucose 6-phosphate
Sugar-terminal-phosphatase (EC 3.1.3.9/ EC 3.1.3.58)
  genes: cassava4.1_012526m, cassava4.1_014594m, cassava4.1_004033m, cassava4.1_030801m
  H2O + alpha-D-Glucose 6-phosphate => Phosphate + alpha-D-Glucose
Sucrose-phosphate synthase (EC 2.4.1.14)
  genes: cassava4.1_024105m, cassava4.1_000744m, cassava4.1_000732m, cassava4.1_000839m, cassava4.1_000827m
  UDP-glucose + beta-D-Fructose 6-phosphate <=> UDP + H+ + 6-Phosphosucrose
Sucrose-phosphate phosphatase (EC 3.1.3.24)
  genes: cassava4.1_008254m, cassava4.1_008177m, cassava4.1_011609m
  H2O + 6-Phosphosucrose => Phosphate + Sucrose
Sucrose alpha-glucosidase, alkaline/neutral invertase (EC 3.2.1.26)
  genes: cassava4.1_002913m, cassava4.1_002971m, cassava4.1_021277m, cassava4.1_003155m, cassava4.1_025660m, cassava4.1_003659m, cassava4.1_005201m, cassava4.1_004783m, cassava4.1_004633m, cassava4.1_004474m, cassava4.1_022884m
  H2O + Sucrose => alpha-D-Glucose + beta-D-Fructose
Fructokinase (EC 2.7.1.4)
  genes: cassava4.1_010970m, cassava4.1_032783m, cassava4.1_033797m, cassava4.1_009589m, cassava4.1_011578m, cassava4.1_011584m, cassava4.1_023836m
  ATP + beta-D-Fructose <=> ADP + H+ + beta-D-Fructose 6-phosphate
6-phosphofructokinase (EC 2.7.1.11)
  genes: cassava4.1_033671m, cassava4.1_005217m, cassava4.1_005438m, cassava4.1_033702m, cassava4.1_004789m, cassava4.1_025315m, cassava4.1_006625m
  ATP + beta-D-Fructose 6-phosphate <=> ADP + H+ + beta-D-Fructose 1,6-bisphosphate
Fructose-1,6-bisphosphatase, type I (EC 3.1.3.11)
  genes: cassava4.1_014243m, cassava4.1_026789m, cassava4.1_011197m, cassava4.1_008668m, cassava4.1_030397m, cassava4.1_008978m
  H2O + beta-D-Fructose 1,6-bisphosphate <=> Phosphate + beta-D-Fructose 6-phosphate
Sucrose synthase (EC 2.4.1.13)
  genes: cassava4.1_001867m, cassava4.1_001871m, cassava4.1_001283m, cassava4.1_026466m, cassava4.1_027790m, cassava4.1_001874m, cassava4.1_001840m
  UDP-glucose + beta-D-Fructose <=> UDP + H+ + Sucrose

Class: Carbohydrates

MetaCyc pathways covered: sucrose degradation II (sucrose synthase); pyruvate fermentation to lactate; glycolysis II (from fructose 6-phosphate); pyruvate fermentation to ethanol II; sucrose degradation III (sucrose invertase); sucrose biosynthesis I (from photosynthesis)